Thiamine metabolism - Modestobacter sp. L9-4
KEGG pathway mom00730
Organism: Modestobacter sp. L9-4 (Prokaryotes > Bacteria > Actinomycetota > Modestobacter)
Derived from the reference map by orthology, which does not show that the pathway is active here.
Only part of this genome's gene assignments is listed here.
Class: Metabolism > Metabolism of cofactors and vitamins

Thiamine salvage pathway, HMP/HET => TMP (module M00899, complete in this genome):
Step 1: 5-(2-Hydroxyethyl)-4-methylthiazole => 4-Methyl-5-(2-phosphooxyethyl)thiazole. ATP + 5-(2-Hydroxyethyl)-4-methylthiazole <=> ADP + 4-Methyl-5-(2-phosphooxyethyl)thiazole (R04448, EC 2.7.1.50). Catalysed by hydroxyethylthiazole kinase: thiM (KUM42_10220).
Step 2: New starting compound: 4-Amino-5-hydroxymethyl-2-methylpyrimidine => 4-Amino-2-methyl-5-(phosphooxymethyl)pyrimidine. ATP + 4-Amino-5-hydroxymethyl-2-methylpyrimidine <=> ADP + 4-Amino-2-methyl-5-(phosphooxymethyl)pyrimidine (R03471, EC 2.7.1.49). Catalysed by hydroxymethylpyrimidine/phosphomethylpyrimidine kinase: thiD (KUM42_10230).
Step 3: 4-Amino-2-methyl-5-(phosphooxymethyl)pyrimidine => 4-Amino-5-hydroxymethyl-2-methylpyrimidine diphosphate. ATP + 4-Amino-2-methyl-5-(phosphooxymethyl)pyrimidine <=> ADP + 4-Amino-5-hydroxymethyl-2-methylpyrimidine diphosphate (R04509, EC 2.7.4.7). Catalysed by hydroxymethylpyrimidine/phosphomethylpyrimidine kinase: thiD.
Step 4: 4-Amino-5-hydroxymethyl-2-methylpyrimidine diphosphate + 4-Methyl-5-(2-phosphooxyethyl)thiazole => Thiamin monophosphate. Reaction R03223.

Further reactions:
Glycine => Iminoglycine. Glycine + Oxygen <=> Iminoglycine + Hydrogen peroxide (R07463, EC 1.4.3.19). Catalysed by glycine oxidase: thiO (KUM42_10820).
Thiamin monophosphate => Thiamine. Thiamin monophosphate + H2O <=> Thiamine + Orthophosphate (R02135, EC 3.1.3.100). Catalysed by ribosome biogenesis GTPase / thiamine phosphate phosphatase: rsgA (KUM42_05900).
Thiamin diphosphate => Thiamin monophosphate. Thiamin diphosphate + H2O <=> Thiamin monophosphate + Orthophosphate (R00615, EC 3.6.1.-). Catalysed by ribosome biogenesis GTPase / thiamine phosphate phosphatase: rsgA.
Thiamine => 4-Amino-5-hydroxymethyl-2-methylpyrimidine + 5-(2-Hydroxyethyl)-4-methylthiazole. Thiamine + H2O <=> 4-Amino-5-hydroxymethyl-2-methylpyrimidine + 5-(2-Hydroxyethyl)-4-methylthiazole + H+ (R02133, EC 3.5.99.2). Catalysed by thiaminase (transcriptional activator TenA): KUM42_10235.
4-Amino-5-aminomethyl-2-methylpyrimidine => 4-Amino-5-hydroxymethyl-2-methylpyrimidine. 4-Amino-5-aminomethyl-2-methylpyrimidine + H2O <=> 4-Amino-5-hydroxymethyl-2-methylpyrimidine + Ammonia (R09993, EC 3.5.99.2). Catalysed by thiaminase (transcriptional activator TenA): KUM42_10235.
D-Glyceraldehyde 3-phosphate + Pyruvate => 1-Deoxy-D-xylulose 5-phosphate. Pyruvate + D-Glyceraldehyde 3-phosphate <=> 1-Deoxy-D-xylulose 5-phosphate + CO2 (R05636, EC 2.2.1.7). Catalysed by 1-deoxy-D-xylulose-5-phosphate synthase: dxs (KUM42_03090).

Modules complete in this genome:
Thiamine salvage pathway, HMP/HET => TMP (M00899)
